Glycolate biosynthesis in Lysobacter antibioticus

Class: Organic acid metabolism. Proteins placed by automatic annotation (unreviewed entries).

Sub-pathway: glycolate from 2-phosphoglycolate
Step 1 of 1: phosphoglycolate phosphatase (EC 3.1.3.18). Genes: gph (LA76x_3293, A0A0S2E4F4)
  2-phosphoglycolate + H2O = glycolate + phosphate [RHEA:14369]
